Organism: Maribacter litoralis. Proteins placed by automatic annotation (unreviewed entries).

Sub-pathway: AMP from IMP
Step 1 of 2: adenylosuccinate synthase (EC 6.3.4.4). Genes: purA (MARI151_50321, A0A653VCX7)
  IMP + L-aspartate + GTP = N(6)-(1,2-dicarboxyethyl)-AMP + GDP + phosphate + 2 H(+) [RHEA:15753]
Step 2 of 2: adenylosuccinate lyase (EC 4.3.2.2). Genes: purB (MARI151_60740, A0A653XY34)
  (2S)-2-[5-amino-1-(5-phospho-beta-D-ribosyl)imidazole-4-carboxamido]succinate = 5-amino-1-(5-phospho-beta-D-ribosyl)imidazole-4-carboxamide + fumarate [RHEA:23920]
  N(6)-(1,2-dicarboxyethyl)-AMP = fumarate + AMP [RHEA:16853]

Pathway: AMP biosynthesis via de novo pathway (purine metabolism) in Maribacter litoralis.
